Carbohydrate metabolism

Organism: Populus trichocarpa
Source: Plant Reactome R-PTI-2883407; GO: carbohydrate metabolic process (GO:0005975)

Inferred computationally, by protein orthology, from the curated rice pathway; names of forms and residue numbers follow that pathway's proteins.

Parent pathway: Metabolism and regulation
Contains the pathways:
- CMP-KDO biosynthesis II (from D-arabinose 5-phosphate)
- Cytosolic glycolysis
- Plastid glycolysis
- Calvin cycle
- Dolichyl-diphosphooligosaccharide biosynthesis
- Stachyose biosynthesis
- Cellulose biosynthesis
- Starch biosynthesis
- Sucrose biosynthesis
- GDP-D-rhamnose biosynthesis
- GDP-L-fucose biosynthesis I (from GDP-D-mannose)
- GDP-mannose metabolism
- Peptidoglycan biosynthesis I
- UDP-D-glucuronate biosynthesis (from myo-inositol)
- UDP-D-xylose biosynthesis
- UDP-L-arabinose biosynthesis and transport
- UDP-D-apiose biosynthesis
- Fructan biosynthesis
- Galactose degradation II
- Glycerol degradation I
- Mannose degradation
- Trehalose biosynthesis I
- Trehalose degradation II
- Xylan biosynthesis
- Xyloglucan biosynthesis
- Xylogalacturonan biosynthesis
- Xylose degradation

Participating genes (sub-pathways included) (223): GT43A, GT43B, LOC112324182, LOC112326437, LOC112326438, LOC112326478, LOC112327520, LOC112328513, LOC18094096, LOC18095412, LOC18095591, LOC18095931, LOC18096692, LOC18097167, LOC18097549, LOC18098003, LOC18098167, LOC18098176, LOC18098809, LOC18098956, LOC18099215, LOC18099486, LOC18099496, LOC18099919, LOC18100061, LOC18100090, LOC18100284, LOC18100476, LOC18100731, LOC18103531, LOC18104898, LOC18105204, LOC18105217, LOC18105786, LOC18105789, LOC18106486, LOC18106975, LOC18107084, LOC18107096, LOC18107340, LOC18107349, LOC18107561, LOC18107663, LOC18107850, LOC18108079, LOC18111090, LOC7453631, LOC7453760, LOC7453964, LOC7453966, LOC7453982, LOC7454402, LOC7454423, LOC7454689, LOC7455034, LOC7455271, LOC7455379, LOC7455792, LOC7455896, LOC7456021, LOC7456023, LOC7456025, LOC7456364, LOC7456827, LOC7457647, LOC7457812, LOC7457998, LOC7458026, LOC7458089, LOC7458093, LOC7458145, LOC7458168, LOC7458381, LOC7458952, LOC7459022, LOC7459026, LOC7459540, LOC7459550, LOC7459807, LOC7460038, LOC7460273, LOC7460679, LOC7460707, LOC7460723, LOC7461176, LOC7461280, LOC7461615, LOC7461623, LOC7461652, LOC7461813, LOC7462336, LOC7462667, LOC7462809, LOC7462810, LOC7463351, LOC7463451, LOC7463848, LOC7464543, LOC7465110, LOC7465461, LOC7465525, LOC7465559, LOC7465846, LOC7465969, LOC7465995, LOC7467057, LOC7467083, LOC7467181, LOC7467207, LOC7467648, LOC7467691, LOC7467856, LOC7467886, LOC7468014, LOC7468075, LOC7468140, LOC7468330, LOC7468417, LOC7468447, LOC7468748, LOC7468974, LOC7468976, LOC7469083, LOC7469925, LOC7470001, LOC7470198, LOC7471467, LOC7471584, LOC7471588, LOC7472525, LOC7472693, LOC7472990, LOC7473630, LOC7473871, LOC7474559, LOC7474828, LOC7475519, LOC7475541, LOC7476300, LOC7476741, LOC7476777, LOC7477424, LOC7477625, LOC7478284, LOC7478513, LOC7478613, LOC7478850, LOC7478856, LOC7479050, LOC7479078, LOC7479309, LOC7479489, LOC7479608, LOC7479731, LOC7479881, LOC7480594, LOC7480933, LOC7481502, LOC7481598, LOC7481813, LOC7482159, LOC7482283, LOC7482338, LOC7482872, LOC7482898, LOC7483947, LOC7484457, LOC7484701, LOC7484741, LOC7485151, LOC7485271, LOC7485273, LOC7485841, LOC7485886, LOC7486034, LOC7487520, LOC7487664, LOC7487686, LOC7487835, LOC7487962, LOC7488116, LOC7488380, LOC7488408, LOC7488896, LOC7488954, LOC7488990, LOC7488994, LOC7489430, LOC7490531, LOC7490752, LOC7490873, LOC7491099, LOC7491280, LOC7491408, LOC7492498, LOC7492954, LOC7493347, LOC7493369, LOC7493860, LOC7493962, LOC7494267, LOC7494469, LOC7494695, LOC7494712, LOC7495535, LOC7495702, LOC7495839, LOC7495978, LOC7496067, LOC7496109, LOC7496139, LOC7496585, LOC7496948, LOC7497503, LOC7497851, LOC7497872, LOC7498218, Potri.001G031500.v4.1, Potri.001G033800.v4.1, Potri.016G020000.v4.1, Potri.016G106900.v4.1, Potri.018G138204.v4.1, Potri.T124307.v4.1